Agmatine biosynthesis in Chroogloeocystis siderophila 5.2 s.c.1

Class: Amine and polyamine biosynthesis. Proteins placed by automatic annotation (unreviewed entries).

Sub-pathway: agmatine from L-arginine
Step 1 of 1: arginine decarboxylase (EC 4.1.1.19). Genes: speA (NIES1031_04030, A0A1U7HXW9)
  L-arginine + H(+) = agmatine + CO2 [RHEA:17641]
